Alpha-ribazole biosynthesis in Haloactinopolyspora alba

Class: Nucleoside biosynthesis. Proteins placed by automatic annotation (unreviewed entries).

Sub-pathway: alpha-ribazole from 5,6-dimethylbenzimidazole
Step 1 of 2: nicotinate-nucleotide--dimethylbenzimidazole phosphoribosyltransferase (EC 2.4.2.21). Genes: CLV30_10419 (A0A2P8E6V3)
  5,6-dimethylbenzimidazole + nicotinate beta-D-ribonucleotide = alpha-ribazole 5'-phosphate + nicotinate + H(+) [RHEA:11196]
